Pathway: Arginine and proline metabolism - Trichlorobacter lovleyi
KEGG pathway glo00330
Organism: Trichlorobacter lovleyi (Prokaryotes > Bacteria > Thermodesulfobacteriota > Trichlorobacter)
Projected from a reference pathway through KEGG orthologs, so not all of it need apply to this organism.
Class: Metabolism > Amino acid metabolism

[Proline biosynthesis, glutamate => proline (module M00015, complete in this genome)]
1. L-Glutamate => L-Glutamyl 5-phosphate. ATP + L-Glutamate <=> ADP + L-Glutamyl 5-phosphate (R00239, EC 2.7.2.11). Catalysed by glutamate 5-kinase: Glov_1011.
2. L-Glutamyl 5-phosphate => L-Glutamate 5-semialdehyde. L-Glutamate 5-semialdehyde + Orthophosphate + NADP+ <=> L-Glutamyl 5-phosphate + NADPH + H+ (R03313, EC 1.2.1.41). Catalysed by glutamate-5-semialdehyde dehydrogenase: Glov_3598.
3. L-Glutamate 5-semialdehyde <=> (S)-1-Pyrroline-5-carboxylate. L-Glutamate 5-semialdehyde <=> (S)-1-Pyrroline-5-carboxylate + H2O (R03314). Non-enzymatic.
4. (S)-1-Pyrroline-5-carboxylate <=> L-Proline. L-Proline + NADP+ <=> (S)-1-Pyrroline-5-carboxylate + NADPH + H+ (R01251, EC 1.5.1.2). Catalysed by pyrroline-5-carboxylate reductase: Glov_3093.

[Further reactions]
L-Arginine => Agmatine. L-Arginine <=> Agmatine + CO2 (R00566, EC 4.1.1.19). Catalysed by arginine decarboxylase: Glov_1675.
(S)-1-Pyrroline-5-carboxylate <=> L-Proline. L-Proline + NAD+ <=> (S)-1-Pyrroline-5-carboxylate + NADH + H+ (R01248, EC 1.5.1.2). Catalysed by pyrroline-5-carboxylate reductase: Glov_3093.
N-Carbamoylputrescine => Putrescine. N-Carbamoylputrescine + H2O <=> Putrescine + CO2 + Ammonia (R01152, EC 3.5.1.53). Catalysed by N-carbamoylputrescine amidase: Glov_2598.
Agmatine => N1-[(S)-3-amino-3-carboxypropyl]agmatine. N1-[(S)-3-amino-3-carboxypropyl]agmatine + NADP+ + H2O <=> Agmatine + L-Aspartate 4-semialdehyde + NADPH + H+ (R13291, EC 1.5.1.55). Catalysed by carboxyaminopropylagmatine dehydrogenase: Glov_1676.
N1-[(S)-3-amino-3-carboxypropyl]agmatine => N1-(3-Aminopropyl)agmatine. N1-[(S)-3-amino-3-carboxypropyl]agmatine <=> N1-(3-Aminopropyl)agmatine + CO2 (R13284, EC 4.1.1.127). Catalysed by carboxyaminopropylagmatine decarboxylase: Glov_1677.
Creatinine <=> Creatine. Creatinine + H2O <=> Creatine (R01884, EC 3.5.2.10). Catalysed by creatinine amidohydrolase: Glov_1847.
Creatinine => N-Methylhydantoin. Creatinine + H2O <=> N-Methylhydantoin + Ammonia (R02922, EC 3.5.4.21). Catalysed by cytosine/creatinine deaminase: Glov_2381.
L-1-Pyrroline-3-hydroxy-5-carboxylate => Hydroxyproline. Hydroxyproline + NAD+ <=> L-1-Pyrroline-3-hydroxy-5-carboxylate + NADH + H+ (R03291, EC 1.5.1.2). Catalysed by pyrroline-5-carboxylate reductase: Glov_3093.
L-1-Pyrroline-3-hydroxy-5-carboxylate => Hydroxyproline. Hydroxyproline + NADP+ <=> L-1-Pyrroline-3-hydroxy-5-carboxylate + NADPH + H+ (R03293, EC 1.5.1.2). Catalysed by pyrroline-5-carboxylate reductase: Glov_3093.
L-erythro-4-Hydroxyglutamate => (4R)-4-Hydroxy-2-oxoglutarate. L-erythro-4-Hydroxyglutamate + 2-Oxoglutarate <=> (4R)-4-Hydroxy-2-oxoglutarate + L-Glutamate (R05052, EC 2.6.1.1). Catalysed by aspartate aminotransferase: Glov_1768; aspartate aminotransferase: Glov_2600.

[Modules complete in this genome]
Proline biosynthesis, glutamate => proline (M00015)
